Xam_Biomass&Xanthan(completed_mar15)_model (davidoctaviobotero/Xpm_metabolic_model): Citric Acid Cycle
Organism: Xanthomonas phaseoli pv. manihotis str. CIO151
9 reactions and 14 genes.
The model file names no subsystems; reactions are grouped by the subsystem or pathway that their identifiers have in BiGG, VMH, KEGG or MetaCyc, so a group may be only a fragment of its pathway.

reaction | equation | compartment | EC | gene rule | PMID
2-Oxogluterate dehydrogenase | 2-Oxoglutarate + CoA + NAD+ → CO2 + NADH + Succinyl-CoA | cytosol | 1.2.1.52, 1.2.4.2, 1.8.1.4 | 1185660.4.peg.1389 or 1185660.4.peg.1386 or (1185660.4.peg.1388 or 1185660.4.peg.1387) | -
Aconitase (half-reaction A, Citrate hydro-lyase) | Citrate → Cis-Aconitate + H2O | cytosol | 4.2.1.3 | 1185660.4.peg.1925 and 1185660.4.peg.1925 | -
Aconitase (half-reaction B, Isocitrate hydro-lyase) | Cis-Aconitate + H2O → Isocitrate | cytosol | 4.2.1.3 | 1185660.4.peg.1925 and 1185660.4.peg.1925 | -
Citrate synthase | Acetyl-CoA + H2O + Oxaloacetate → Citrate + CoA + H+ | cytosol | 2.3.3.1, 2.3.3.16, 2.3.3.3 | 1185660.4.peg.3216 or 1185660.4.peg.3284 | -
FRD | FAD + H+ + Succinate → FADH2 + Fumarate | cytosol | 1.3.5.1 | 1185660.4.peg.2332 or 1185660.4.peg.2331 or (1185660.4.peg.2330 and 1185660.4.peg.2328 and unknown gene) | -
Fumarate reductase | Fumarate + Menaquinol 8 → Menaquinone 8 + Succinate | cytosol | - | 1185660.4.peg.2330 or (1185660.4.peg.2332 and unknown gene and 1185660.4.peg.2331 and unknown genes or (1185660.4.peg.2328 and 1185660.4.peg.2330) | -
Fumarate reductase | 2-Demethylmenaquinol 8 + Fumarate → 2-Demethylmenaquinone 8 + Succinate | cytosol | 1.3.99.1 | 1185660.4.peg.2330 or unknown genes and 1185660.4.peg.2331 and 1185660.4.peg.2332 and unknown gene) or (1185660.4.peg.2330 and 1185660.4.peg.2328) | -
Fumarase | Fumarate + H2O → L-Malate | cytosol | 4.2.1.2 | 1185660.4.peg.1324 or 1185660.4.peg.1397 | -
Malate dehydrogenase | L-Malate + NAD+ → H+ + NADH + Oxaloacetate | cytosol | 1.1.1.299, 1.1.1.37 | 1185660.4.peg.1036 or 1185660.4.peg.1036 | -